# Riboflavin metabolism - Bacteroides difficilis
KEGG pathway bds00740
Organism: Bacteroides difficilis (Prokaryotes > Bacteria > Bacteroidota > Bacteroides)
Projected from a reference pathway through KEGG orthologs, so not all of it need apply to this organism.
Only part of this genome's gene assignments is listed here.
Class: Metabolism > Metabolism of cofactors and vitamins

[Reactions]
2,5-Diamino-6-(5-phospho-D-ribosylamino)pyrimidin-4(3H)-one => 5-Amino-6-(5'-phosphoribosylamino)uracil. 2,5-Diamino-6-(5-phospho-D-ribosylamino)pyrimidin-4(3H)-one + H2O <=> 5-Amino-6-(5'-phosphoribosylamino)uracil + Ammonia (R03459, EC 3.5.4.26). Catalysed by diaminohydroxyphosphoribosylaminopyrimidine deaminase / 5-amino-6-(5-phosphoribosylamino)uracil reductase: ribD (ACNOGP_01745).
5-Amino-6-(5'-phosphoribosylamino)uracil => 5-Amino-6-(5'-phospho-D-ribitylamino)uracil. 5-Amino-6-(5'-phospho-D-ribitylamino)uracil + NADP+ <=> 5-Amino-6-(5'-phosphoribosylamino)uracil + NADPH + H+ (R03458, EC 1.1.1.193). Catalysed by diaminohydroxyphosphoribosylaminopyrimidine deaminase / 5-amino-6-(5-phosphoribosylamino)uracil reductase: ribD.
5-Amino-6-(5'-phospho-D-ribitylamino)uracil => 5-Amino-6-(1-D-ribitylamino)uracil. 5-Amino-6-(5'-phospho-D-ribitylamino)uracil + H2O <=> 5-Amino-6-(1-D-ribitylamino)uracil + Orthophosphate (R07280, EC 3.1.3.104). Catalysed by 5-amino-6-(5-phospho-D-ribitylamino)uracil phosphatase: ACNOGP_15815.
5-Amino-6-(1-D-ribitylamino)uracil + L-3,4-Dihydroxybutan-2-one 4-phosphate => 6,7-Dimethyl-8-(D-ribityl)lumazine. 5-Amino-6-(1-D-ribitylamino)uracil + L-3,4-Dihydroxybutan-2-one 4-phosphate <=> 6,7-Dimethyl-8-(D-ribityl)lumazine + 2 H2O + Orthophosphate (R04457, EC 2.5.1.78). Catalysed by 6,7-dimethyl-8-ribityllumazine synthase: ribH (ACNOGP_08910).
